Neurogenesis regulation in the olfactory epithelium
Organism: Rattus norvegicus. WikiPathways WP5265.
This pathway was inferred from Homo sapiens pathway WP5265.gpml (WP5265_r134513) with a 100.0% conversion rate.
Classified as: olfactory neuroblastoma; basal cell of olfactory epithelium; regulatory pathway pertinent to the brain; globose cell of olfactory epithelium; signaling pathway; Notch signaling pathway; regulatory pathway

Transcriptional regulatory network during neuronal and non-neuronal lineage in the olfactory epithelium.

Steps of the pathway (the order is not curated; it follows the arrows of the diagram):
1. Erbb4 [extracellular region] is linked to Nrg1 [extracellular region]
2. Erbb4 [extracellular region] cleaves Psen1 [extracellular region] (PMID 21195117)
3. Psen1 [extracellular region] -> Notch1 [extracellular region] (KEGG Pathway hsa04330)
4. Psen1 [extracellular region] -> App [extracellular region] (WikiPathways WP5120)
5. Psen1 [extracellular region] is linked to Ngf [extracellular region] (PMID 19012753, 30108454, 11158238)
6. Notch1 [extracellular region] -> Hey1 [extracellular region] (KEGG Pathway hsa04330)
7. Notch1 [extracellular region] -> Hes1 [extracellular region] (KEGG Pathway hsa04330)
8. Notch1 [extracellular region] -> Plxnd1 [extracellular region] (Reactome R-HSA-9021450)
9. Hes1 [extracellular region] -> Stat3 [extracellular region] (PMID 34925319, 35640677)
10. Hes1 [extracellular region] -| Neurog3 [extracellular region] (KEGG Pathway hsa04950)
11. Stat3 [extracellular region] is linked to Myc (PMID 35645616, 35583004)
12. Stat3 [extracellular region] is linked to Il17a (PMID 31421834, 35576719)
13. Stat3 [extracellular region] -> Sox2 [extracellular region] (KEGG Pathway bta04550)
14. Stat3 [extracellular region] is linked to Ngf [extracellular region]
15. Ngf [extracellular region] -> Ngfr [extracellular region] (KEGG Pathway hsa04020)
16. Ngfr [extracellular region] binds Rtn4 [extracellular region] (PMID 28110636, 30201307)
17. Ngfr [extracellular region] -| App [extracellular region] (PMID 26991827, 33258176)
18. Rtn4 [extracellular region] -> Rtn4r [extracellular region] (PMID 34221810)
19. App [extracellular region] is linked to Dab1 [extracellular region] (PMID 19853035, 28298885)
20. App [extracellular region] -> Mapt [extracellular region] (WikiPathways WP5120)
21. Dab1 [extracellular region] -| Map1b [extracellular region]
22. Dab1 [extracellular region] binds Vldlr [extracellular region] (Reactome R-HSA-8866376)
23. Dab1 [extracellular region] binds Reln [extracellular region] (Reactome R-HSA-8866376)
24. Reln [extracellular region] binds Pafah1b1 [extracellular region] (PMID 28265585, 9291945)
25. Reln [extracellular region] binds Vldlr [extracellular region] (Reactome R-HSA-8866376)
26. Reln [extracellular region] modifies Lrp8 [extracellular region] (PMID 23209795, 23758727)
27. Pafah1b1 [extracellular region] -> Dab1 [extracellular region] (PMID 28265585, 17330141)
28. Pafah1b1 [extracellular region] -> Ndel1 [extracellular region] (PMID 11163259)
29. Lrp8 [extracellular region] is linked to Vldlr [extracellular region] (PMID 34665432, 34929721)
30. Plxnd1 [extracellular region] binds Sema4a [extracellular region] (Reactome R-HSA-416690)
31. Cdk5r1 [extracellular region] -> Cdk5 [extracellular region] (PMID 10604467)
32. Cdk5r1 [extracellular region] -> Mapt [extracellular region] (WikiPathways WP5124)
33. Cdk5 [extracellular region] -> Ndel1 [extracellular region] (PMID 12796778, 22114287, 30651536)
34. Cdk5 [extracellular region] -> Mapt [extracellular region] (WikiPathways WP2059)
35. Dll1 [extracellular region] -> Notch1 [extracellular region] (KEGG Pathway mmu04330)
36. Gsk3b [extracellular region] -> Cdk5 [extracellular region] (PMID 35358667)
37. Gsk3b [extracellular region] -| Psen1 [extracellular region] (PMID 32668971, 35745273)
38. Gsk3b [extracellular region] -| Mapt [extracellular region] (WikiPathways WP2038)
39. Id1 [extracellular region] -| Tcf4 [extracellular region] (PMID 9242638)
40. Id1 [extracellular region] -| Tcf3 [extracellular region] (PMID 9242638)
41. Ghrl -> Stat3 [extracellular region] (PMID 32528831, 31421834)
42. Sox2 is linked to Ascl1 (PMID 33011856, 33433737, 33023162)
43. Sox2 is linked to Neurod1 (PMID 35505776, 35537586, 35728670)
44. Ascl1 is linked to Tcf4 [extracellular region] (PMID 17878293)
45. Ascl1 binds Tcf3 [extracellular region]
46. Id2 [extracellular region] -| Tcf4 [extracellular region] (PMID 9242638)
47. Id2 [extracellular region] -| Tcf3 [extracellular region] (PMID 9242638)
48. Ret [extracellular region] -> Stat3 [extracellular region] (PMID 25047660, 34207842)
49. Numbl [extracellular region] -| Notch1 [extracellular region] (KEGG Pathway map04330)
50. Numbl [extracellular region] is linked to Numb [extracellular region] (PMID 34124033, 31129078, 35104799)
51. Numb [extracellular region] -| Notch1 [extracellular region] (KEGG Pathway hsa04330)
52. Neurl1 [extracellular region] -| Jag1 [extracellular region]
53. Neurl1 [extracellular region] -| Notch1 [extracellular region]
54. Jag1 [extracellular region] -| Notch1 [extracellular region] (KEGG Pathway hsa04330)
55. Mef2c [extracellular region] is linked to Mecp2 [extracellular region] (PMID 35408913)
56. Mecp2 [extracellular region] -| Bdnf [extracellular region] (PMID 14593183)
57. Bdnf [extracellular region] -> Ngfr [extracellular region] (KEGG Pathway mmu04010)
58. Bdnf [extracellular region] -> Ntrk1 [extracellular region] (KEGG Pathway mmu04010)
59. Bdnf [extracellular region] -> Ntrk2 [extracellular region] (KEGG Pathway mmu04010)
60. Ntrk1 [extracellular region] -> Stat3 [extracellular region] (PMID 34066153, 31838083)
61. Ntrk1 [extracellular region] is linked to Ngfr [extracellular region] (PMID 34948057)
62. Ntrk1 [extracellular region] -> Ngf [extracellular region] (PMID 35264466, 35346305)
63. Ntrk1 [extracellular region] is linked to Ntrk2 [extracellular region] (PMID 35328221, 35366592)
64. Mark2 [extracellular region] -| Mapt [extracellular region] (WikiPathways wp2038)
65. Mark2 [extracellular region] -| Map2 [extracellular region] (PMID 18045904)
66. Disc1 [extracellular region] -> Ndel1 [extracellular region] (PMID 17202468, 29103808)
67. Faim [extracellular region] binds Ngf [extracellular region] (PMID 15520226, 33425889)
68. Cxcl12 [extracellular region] -> Stat3 [extracellular region] (PMID 34580847, 35462338, 35264069)

Also drawn, without a connecting line: Ntrk3 [extracellular region]; Pax6; Mre11; Numb; Kdm1a [extracellular region]; Ret [extracellular region]; App [extracellular region]; Agrn [extracellular region]

Gene products (57): Hes1, App, Neurl1, Agrn, Notch1, Erbb4, Sox2, Mecp2, Map1b, Kdm1a, Neurod1, Bdnf, Ret, Sema4a, Pax6, Mre11, Ghrl, Id1, Id2, Tcf3, Tcf4, Neurog3, Mef2c, Ntrk3, Ntrk1, Ntrk2, Faim, Ngf, Plxnd1, Cxcl12, Ngfr, Psen1, Dab1, Disc1, Map2, Numbl, Lrp8, Reln, Vldlr, Ndel1, Numb, Mark2, Mapt, Pafah1b1, Rtn4, Rtn4r, Stat3, Jag1, Dll1, Hey1, Gsk3b, Cdk5r1, Cdk5, Nrg1, Ascl1, Myc, Il17a

Diagram labels: Supporting cells; Negative regulation of neurogenesis; Horizontal basal cells; Both positive and negative regulation in neurogenesis; ORN mature; Globose basal cells; Positive regulation of neurogenesis; Legend; Stimulation; Inhibition; Coexistence relation; Binding
References:
- Hellwig S et al. (2012) Reelin together with ApoER2 regulates interneuron migration in the olfactory bulb. PLoS One. PMID 23209795
- Simone Mesman, Reinier Bakker, Marten P. Smidt (2020) Tcf4 is required for correct brain development during embryogenesis Elsevier.
- Liang ZT et al. (2019) Ghrelin up-regulates cartilage-specific genes via the ERK/STAT3 pathway in chondrocytes of patients with adolescent idiopathic scoliosis. Biochem Biophys Res Commun. PMID 31421834
- Xabier de Martin 1,Reza Sodaei 1 andGabriel Santpere (2021) settings Open AccessReview Mechanisms of Binding Specificity among bHLH Transcription Factors .
- López-López S et al. (2021) NOTCH4 Exhibits Anti-Inflammatory Activity in Activated Macrophages by Interfering With Interferon-γ and TLR4 Signaling. Front Immunol. PMID 34925319
- Barabás K et al. (2021) Live-Cell Imaging of Single Neurotrophin Receptor Molecules on Human Neurons in Alzheimer's Disease. Int J Mol Sci. PMID 34948057
- Ye F et al. (2017) DISC1 Regulates Neurogenesis via Modulating Kinetochore Attachment of Ndel1/Nde1 during Mitosis. Neuron. PMID 29103808
- Marc P. Forrest,Adrian J. Waite,Enca Martin-Rendon,Derek J. Blake (2013) Knockdown of Human TCF4 Affects Multiple Signaling Pathways Involved in Cell Survival, Epithelial to Mesenchymal Transition and Neuronal Differentiation PEER-REVIEWED.
- Chapman DE et al. (2019) Regulation of in vivo dynein force production by CDK5 and 14-3-3ε and KIAA0528. Nat Commun. PMID 30651536
- Ohtsuka T et al. (2001) Roles of the basic helix-loop-helix genes Hes1 and Hes5 in expansion of neural stem cells of the developing brain. J Biol Chem. PMID 11399758
- Wang QH et al. (2016) Intramuscular delivery of p75NTR ectodomain by an AAV vector attenuates cognitive deficits and Alzheimer's disease-like pathologies in APP/PS1 transgenic mice. J Neurochem. PMID 26991827
- Gao C et al. (2017) Roles of p75NTR in Maintaining Brain Hemostasis and the Implications for p75NTR-targeted Therapies. Curr Alzheimer Res. PMID 28110636
- Yi C et al. (2021) Inactive variants of death receptor p75NTRreduce Alzheimer's neuropathology by interfering with APP internalization. EMBO J. PMID 33258176
- Kawaguchi D et al. (2013) Dll1 maintains quiescence of adult neural stem cells and segregates asymmetrically during mitosis. Nat Commun. PMID 23695674
- Liu J et al. (2018) Ghrelin prevents articular cartilage matrix destruction in human chondrocytes. Biomed Pharmacother. PMID 29291551
- Terabayashi T et al. (2007) Polarity-regulating kinase partitioning-defective 1/microtubule affinity-regulating kinase 2 negatively regulates development of dendrites on hippocampal neurons. J Neurosci. PMID 18045904
- Regua AT et al. (2021) TrkA Interacts with and Phosphorylates STAT3 to Enhance Gene Transcription and Promote Breast Cancer Stem Cells in Triple-Negative and HER2-Enriched Breast Cancers. Cancers (Basel). PMID 34066153
- Zhihua Gao, Roseline Godbout (2012) Reelin-Disabled-1 signaling in neuronal migration: splicing takes the stage .
- Su J et al. (2013) Contributions of VLDLR and LRP8 in the establishment of retinogeniculate projections. Neural Dev. PMID 23758727
- Zhang Q et al. (2022) Induction of Transcriptional Inhibitor Hairy and Enhancer of Split Homolog-1 and the Related Repression of Tumor-Suppressor Thioredoxin-Interacting Protein Are Important Components of Cell-Transformation Program Imposed by Oncogenic Kinase Nucleophosmin-Anaplastic Lymphoma Kinase. Am J Pathol. PMID 35640677
- Sole C et al. (2004) The death receptor antagonist FAIM promotes neurite outgrowth by a mechanism that depends on ERK and NF-kapp B signaling. J Cell Biol. PMID 15520226
- Heldsinger A et al. (2014) Ghrelin induces leptin resistance by activation of suppressor of cytokine signaling 3 expression in male rats: implications in satiety regulation. Endocrinology. PMID 25060362
- Mukherjee S et al. (2016) REST regulation of gene networks in adult neural stem cells. Nat Commun. PMID 27819263
- Qian Y et al. (2014) KIF5B-RET fusion kinase promotes cell growth by multilevel activation of STAT3 in lung cancer. Mol Cancer. PMID 25047660
- Trouvilliez S et al. (2022) Direct interaction of TrkA/CD44v3 is essential for NGF-promoted aggressiveness of breast cancer cells. J Exp Clin Cancer Res. PMID 35346305
- Sheng X et al. (2022) The Bioinformatical Identification of Potential Biomarkers in Heart Failure Diagnosis and Treatment. Genet Res (Camb). PMID 35645616
- Chen WG et al. (2003) Derepression of BDNF transcription involves calcium-dependent phosphorylation of MeCP2. Science. PMID 14593183
- Flora A et al. (2007) The E-protein Tcf4 interacts with Math1 to regulate differentiation of a specific subset of neuronal progenitors. Proc Natl Acad Sci U S A. PMID 17878293
- Liqing Wang 1, Chao Yu 2, Xiaobo Sun 3, Sun-On Chan (2018) Dynamic expression of p75 NTR and Lingo-1 during development of mouse retinofugal pathway Neurosci Lett. PMID 30201307
- Yamada Y et al. (2021) Clinical and Biological Features of Neuroendocrine Prostate Cancer. Curr Oncol Rep. PMID 33433737
- Loers G et al. (2022) The Cell Adhesion Molecule L1 Interacts with Methyl CpG Binding Protein 2 via Its Intracellular Domain. Int J Mol Sci. PMID 35408913
- Alunni A et al. (2013) Notch3 signaling gates cell cycle entry and limits neural stem cell amplification in the adult pallium. Development. PMID 23863484
- Guo J et al. (2022) C-X-C motif chemokine ligand 12 (CXCL12)/C-X-C motif chemokine receptor 7(CXCR7) regulates epithelial-mesenchymal transition process and promotes the metastasis of esophageal cancer by activating signal transducer and activator of transcription 3 (STAT3) pathway. Bioengineered. PMID 35264069
- Pandey JP et al. (2011) A Cdk5-dependent switch regulates Lis1/Ndel1/dynein-driven organelle transport in adult axons. J Neurosci. PMID 22114287
- Zhang G et al. (2007) The Pafah1b complex interacts with the reelin receptor VLDLR. PLoS One. PMID 17330141
- Al-Harbi NO et al. (2022) Lck signaling inhibition causes improvement in clinical features of psoriatic inflammation through reduction in inflammatory cytokines in CD4+ T cells in imiquimod mouse model. Cell Immunol. PMID 35576719
- Jie Yang, John R Horton, Jia Li, Yun Huang, Xing Zhang, Robert M Blumenthal, Xiaodong Cheng (2019) Structural basis for preferential binding of human TCF4 to DNA containing 5-carboxylcytosine .
- Lin C et al. (2020) Nerve growth factor (NGF)-TrkA axis in head and neck squamous cell carcinomatriggers EMT and confers resistance to the EGFR inhibitor erlotinib. Cancer Lett. PMID 31838083
- Engert J et al. (2021) Evaluation of the Neurogenic Potential in the Rat Inferior Colliculus from Early Postnatal Days Until Adulthood. Mol Neurobiol. PMID 33011856
- Zheng M et al. (2022) CXCL12 inhibits hair growth through CXCR4. Biomed Pharmacother. PMID 35462338
- Langlands K et al. (1997) Differential interactions of Id proteins with basic-helix-loop-helix transcription factors. J Biol Chem. PMID 9242638
- Xiong W et al. (2021) SDF-1/CXCR4 axis promotes osteogenic differentiation of BMSCs through the JAK2/STAT3 pathway. Folia Histochem Cytobiol. PMID 34580847
- Tanaka T et al. (2022) Dendritic distribution of CDK5 mRNA and p35 mRNA, and a glutamate-responsive increase of CDK5/p25 complex contribute to tau hyperphosphorylation. Biochim Biophys Acta Gen Subj. PMID 35358667
- Chai X et al. (2016) How does Reelin signaling regulate the neuronal cytoskeleton during migration? Neurogenesis (Austin). PMID 28265585
- Wang N et al. (2019) Numb deficiency causes impaired trafficking of mGlu5 in neurons and autistic-like behaviors. Neurosci Lett. PMID 31129078
- Kelkawi AHA et al. (2022) Differentiation of PC12 cell line into neuron by Valproic acid encapsulated in the stabilized core-shell liposome-chitosan Nano carriers. Int J Biol Macromol. PMID 35537586
- Gavín R et al. (2010) Involvement of Dab1 in APP processing and beta-amyloid deposition in sporadic Creutzfeldt-Jakob patients. Neurobiol Dis. PMID 19853035
- Sasaki S et al. (2000) A LIS1/NUDEL/cytoplasmic dynein heavy chain complex in the developing and adult nervous system. Neuron. PMID 11163259
- Lombe CP et al. (2022) Bioinformatics Prediction and Analysis of MicroRNAs and Their Targets as Biomarkers for Prostate Cancer: A Preliminary Study. Mol Biotechnol. PMID 34665432
- Hoeing K et al. (2011) Presenilin-1 processing of ErbB4 in fetal type II cells is necessary for control of fetal lung maturation. Biochim Biophys Acta. PMID 21195117
- Ho HY et al. (2020) Tricetin Suppresses Migration and Presenilin-1 Expression of Nasopharyngeal Carcinoma through Akt/GSK-3β Pathway. Am J Chin Med. PMID 32668971
- Clark GD et al. (1997) Predominant localization of the LIS family of gene products to Cajal-Retzius cells and ventricular neuroepithelium in the developing human cortex. J Neuropathol Exp Neurol. PMID 9291945
- Saliba J et al. (2022) Standardized evidence-based approach for assessment of oncogenic and clinical significance of NTRK fusions. Cancer Genet. PMID 35366592
- Pohlkamp T et al. (2017) Functional Roles of the Interaction of APP and Lipoprotein Receptors. Front Mol Neurosci. PMID 28298885
- Lee HJ et al. (2022) Characterization of KRC-108 as a TrkA Kinase Inhibitor with Anti-Tumor Effects. Biomol Ther (Seoul). PMID 35264466
- Coccia E et al. (2020) FAIMIs Regulated by MiR-206, MiR-1-3p and MiR-133b. Front Cell Dev Biol. PMID 33425889
- Zhang H et al. (2020) Interleukin-27 decreases ghrelin production through signal transducer and activator of transcription 3-mechanistic target of rapamycin signaling. Acta Pharm Sin B. PMID 32528831
- Toyo-oka K et al. (2003) 14-3-3epsilon is important for neuronal migration by binding to NUDEL: a molecular explanation for Miller-Dieker syndrome. Nat Genet. PMID 12796778
- Robledinos-Antón N et al. (2020) TAZ Represses the Neuronal Commitment of Neural Stem Cells. Cells. PMID 33023162
- Paul J Hanson,Veena Lin,Bruce M McManus (2019) Differential Expression of NRG1-ERBB4-PSEN1-NUP98 (NEPN) Signaling Axis as Potential Blood-Based Biomarkers for Viral Myocarditis Pathology.
- Fritzsch B (2021) An Integrated Perspective of Evolution and Development: From Genes to Function to Ear, Lateral Line and Electroreception. Diversity (Basel). PMID 35505776
- He R et al. (2021) Knockdown of Lingo-1 by short hairpin RNA promotes cognitive function recovery in a status convulsion model. 3 Biotech. PMID 34221810
- Counts SE et al. (2001) The regulation of presenilin-1 by nerve growth factor. J Neurochem. PMID 11158238
- Taya S et al. (2007) DISC1 regulates the transport of the NUDEL/LIS1/14-3-3epsilon complex through kinesin-1. J Neurosci. PMID 17202468
- Patrick GN et al. (1999) Conversion of p35 to p25 deregulates Cdk5 activity and promotes neurodegeneration. Nature. PMID 10604467
- Powell JC et al. (2009) Association between Presenilin-1 and TRAF6 modulates regulated intramembrane proteolysis of the p75NTR neurotrophin receptor. J Neurochem. PMID 19012753
- Meng-xi Xiu, Yuan-meng Liu, Bo-hai Kuang (2020) The oncogenic role of Jagged1/Notch signaling in cancer Elsevier.
- Wang B et al. (2022) Numb and Numblike regulate sarcomere assembly and maintenance. J Clin Invest. PMID 35104799
- Koopman B et al. (2022) Detection ofNTRKFusions and TRK Expression and Performance of pan-TRK Immunohistochemistry in Routine Diagnostics: Results from a Nationwide Community-Based Cohort. Diagnostics (Basel). PMID 35328221
- Li H et al. (2022) Colony‑stimulating factor CSF2 mediates the phenotypic plasticity of small‑cell lung cancer by regulating the p‑STAT3/MYC pathway. Oncol Rep. PMID 35583004
- Clark LE et al. (2022) VLDLR and ApoER2 are receptors for multiple alphaviruses. Nature. PMID 34929721
- Ianni A et al. (2021) Depletion ofNumbandNumblikein Murine Lung Epithelial Cells Ameliorates Bleomycin-Induced Lung Fibrosis by Inhibiting the β-Catenin Signaling Pathway. Front Cell Dev Biol. PMID 34124033
- Abdelhamid M et al. (2022) ProbioticBifidobacterium breveMCC1274 Mitigates Alzheimer's Disease-Related Pathologies in Wild-Type Mice. Nutrients. PMID 35745273
- Yue CH et al. (2021) RET Regulates Human Medullary Thyroid CancerCell Proliferation through CDK5 and STAT3 Activation. Biomolecules. PMID 34207842
- Santos D et al. (2022) Microplastics- and copper-induced changes in neurogenesis and DNA methyltransferases in the early life stages of zebrafish. Chem Biol Interact. PMID 35728670
- Li Z et al. (2018) Integrative computational evaluation of genetic markers for Alzheimer's disease. Saudi J Biol Sci. PMID 30108454